# Cellular respiration > oxidative phosphorylation > cytochrome c oxidase complex > accessory assembly components > component COX14

Organism: Petunia axillaris
Source: MapMan bin assignment (PLAZA 5.0)

Genes assigned to this bin (2):
- Peaxi162Scf00017g02235
- Peaxi162Scf00689g00418

Identifier: 2.4.5.2.2
Parent bin: Cellular respiration > oxidative phosphorylation > cytochrome c oxidase complex > accessory assembly components
